Organism: Phormidium nigroviride PCC 7112. Proteins placed by automatic annotation (unreviewed entries).

Sub-pathway: D-fructose 6-phosphate from N-acetylneuraminate
Step 3 of 5: N-acylglucosamine-6-phosphate 2-epimerase (EC 5.1.3.9). Genes: nanE (Osc7112_3118, K9VJ32)
  an N-acyl-D-glucosamine 6-phosphate = an N-acyl-D-mannosamine 6-phosphate [RHEA:23932]

Pathway: N-acetylneuraminate degradation (amino-sugar metabolism) in Phormidium nigroviride PCC 7112.
